Organism: Candidatus Bathyarchaeum, genome GCA_020344315.1 (Other_Archaea); 14 of 20 orthologous groups of one pathway present.

- PurF, Glutamine phosphoribosylpyrophosphate amidotransferase (COG0034; EC 2.4.2.14): JSW14_03135 (UCC58907.1, 495 aa)
- PurD, Phosphoribosylamine-glycine ligase (COG0151; EC 6.3.4.13): JSW14_03140 (UCC58908.1, 474 aa)
- PurL1, Phosphoribosylformylglycinamidine (FGAM) synthase, synthetase domain (COG0046; EC 6.3.5.3): JSW14_03165 (UCC58913.1, 790 aa)
- PurL2, Phosphoribosylformylglycinamidine (FGAM) synthase, glutamine amidotransferase domain (COG0047; EC 6.3.5.3): JSW14_03160 (UCC58912.1, 272 aa)
- PurS, Phosphoribosylformylglycinamidine (FGAM) synthase, PurS subunit (COG1828; EC 6.3.5.3): JSW14_03170 (UCC58914.1, 83 aa)
- PurM, Phosphoribosylaminoimidazole (AIR) synthetase (COG0150; EC 6.3.3.1): JSW14_03175 (UCC58915.1, 361 aa)
- PurE, Phosphoribosylcarboxyaminoimidazole (NCAIR) mutase (COG0041; EC 5.4.99.18): JSW14_03180 (UCC58916.1, 168 aa)
- PurC, Phosphoribosylaminoimidazole-succinocarboxamide (SAICAR) synthase (COG0152; EC 6.3.2.6): JSW14_05430 (UCC57813.1, 263 aa)
- PurB, Adenylosuccinate lyase (COG0015; EC 4.3.2.2): JSW14_03480 (UCC58974.1, 455 aa)
- PurH, Phosphoribosylaminoimidazolecarboxamide formyltransferase (AICAR transformylase) (COG0138; EC 2.1.2.3): JSW14_06245 (UCC57958.1, 196 aa)
- PurP, Phosphoribosylaminoimidazolecarboxamide-formate ligase (FAICAR synthetase) (COG1759; EC 6.3.4.23): JSW14_08040 (UCC58278.1, 365 aa), JSW14_08045 (UCC58279.1, 361 aa)
- PurA, Adenylosuccinate synthase (COG0104; EC 6.3.4.4): JSW14_06125 (UCC57936.1, 337 aa)
- GuaA1, GMP synthase, glutamine amidotransferase domain (COG0518; EC 6.3.5.2): JSW14_03920 (UCC59049.1, 514 aa)
- GuaA2, GMP synthase, PP-ATPase domain/subunit (COG0519; EC 6.3.5.2): JSW14_03920 (UCC59049.1, 514 aa)
Not found in this genome: PurN (COG0299), PurT (COG0027), PurU (COG0788), PurK (COG0026), PurO (COG3363), GuaB (COG0516)

Pathway or system: Purine biosynthesis.
